# Terpenoid backbone biosynthesis - Pseudoblastomonas flavescens
KEGG pathway aflv00900
Organism: Pseudoblastomonas flavescens (Prokaryotes > Bacteria > Alphaproteobacteria > Pseudoblastomonas)
The steps and any description are KEGG's general ones. This genome's genes are matched to them by orthology.
Class: Metabolism > Metabolism of terpenoids and polyketides

## C5 isoprenoid biosynthesis, non-mevalonate pathway (module M00096, partly present)
Step 1: D-Glyceraldehyde 3-phosphate + Pyruvate <=> 1-Deoxy-D-xylulose 5-phosphate. Pyruvate + D-Glyceraldehyde 3-phosphate <=> 1-Deoxy-D-xylulose 5-phosphate + CO2 (R05636, EC 2.2.1.7). Catalysed by 1-deoxy-D-xylulose-5-phosphate synthase: dxs (QQW98_05670).
Step 2: 1-Deoxy-D-xylulose 5-phosphate => 2-C-Methyl-D-erythritol 4-phosphate. 2-C-Methyl-D-erythritol 4-phosphate + NADP+ <=> 1-Deoxy-D-xylulose 5-phosphate + NADPH + H+ (R05688, EC 1.1.1.267). Catalysed by 1-deoxy-D-xylulose-5-phosphate reductoisomerase: QQW98_13475.
Step 3: 2-C-Methyl-D-erythritol 4-phosphate => 4-(Cytidine 5'-diphospho)-2-C-methyl-D-erythritol. 2-C-Methyl-D-erythritol 4-phosphate + CTP <=> 4-(Cytidine 5'-diphospho)-2-C-methyl-D-erythritol + Diphosphate (R05633, EC 2.7.7.60). Catalysed by 2-C-methyl-D-erythritol 4-phosphate cytidylyltransferase / 2-C-methyl-D-erythritol 2,4-cyclodiphosphate synthase: QQW98_11280.
Step 4: 4-(Cytidine 5'-diphospho)-2-C-methyl-D-erythritol => 2-Phospho-4-(cytidine 5'-diphospho)-2-C-methyl-D-erythritol. 4-(Cytidine 5'-diphospho)-2-C-methyl-D-erythritol + ATP <=> 2-Phospho-4-(cytidine 5'-diphospho)-2-C-methyl-D-erythritol + ADP (R05634, EC 2.7.1.148). Catalysed by 4-diphosphocytidyl-2-C-methyl-D-erythritol kinase: QQW98_12805.
Step 5: 2-Phospho-4-(cytidine 5'-diphospho)-2-C-methyl-D-erythritol => 2-C-Methyl-D-erythritol 2,4-cyclodiphosphate. 2-Phospho-4-(cytidine 5'-diphospho)-2-C-methyl-D-erythritol <=> 2-C-Methyl-D-erythritol 2,4-cyclodiphosphate + CMP (R05637, EC 4.6.1.12). Catalysed by 2-C-methyl-D-erythritol 4-phosphate cytidylyltransferase / 2-C-methyl-D-erythritol 2,4-cyclodiphosphate synthase: QQW98_11280.
Step 6: 2-C-Methyl-D-erythritol 2,4-cyclodiphosphate => 1-Hydroxy-2-methyl-2-butenyl 4-diphosphate. 2-C-Methyl-D-erythritol 2,4-cyclodiphosphate + 2 Reduced ferredoxin <=> 1-Hydroxy-2-methyl-2-butenyl 4-diphosphate + H2O + 2 Oxidized ferredoxin (R08689, EC 1.17.7.1). Catalysed by (E)-4-hydroxy-3-methylbut-2-enyl-diphosphate synthase: ispG (QQW98_07315). Alternatively: 1-Hydroxy-2-methyl-2-butenyl 4-diphosphate + H2O + Oxidized flavodoxin <=> 2-C-Methyl-D-erythritol 2,4-cyclodiphosphate + Reduced flavodoxin (R10859, EC 1.17.7.3). Catalysed by (E)-4-hydroxy-3-methylbut-2-enyl-diphosphate synthase: ispG.
Step 7: 1-Hydroxy-2-methyl-2-butenyl 4-diphosphate => Isopentenyl diphosphate. 1-Hydroxy-2-methyl-2-butenyl 4-diphosphate + 2 Reduced ferredoxin + 2 H+ <=> Isopentenyl diphosphate + 2 Oxidized ferredoxin + H2O (R05884, EC 1.17.7.4). Catalysed by 4-hydroxy-3-methylbut-2-en-1-yl diphosphate reductase: ispH (QQW98_02430).
Step 8: Isopentenyl diphosphate <=> Dimethylallyl diphosphate. Reaction R01123. No gene is listed for this step.

## C10-C20 isoprenoid biosynthesis, bacteria (module M00364, partly present)
Step 1: Dimethylallyl diphosphate + Isopentenyl diphosphate => Geranyl diphosphate. Dimethylallyl diphosphate + Isopentenyl diphosphate <=> Diphosphate + Geranyl diphosphate (R01658, EC 2.5.1.1). Catalysed by farnesyl diphosphate synthase: QQW98_12190.
Step 2: Geranyl diphosphate + Isopentenyl diphosphate => trans,trans-Farnesyl diphosphate. Geranyl diphosphate + Isopentenyl diphosphate <=> Diphosphate + trans,trans-Farnesyl diphosphate (R02003, EC 2.5.1.10). Catalysed by farnesyl diphosphate synthase: QQW98_12190.
Step 3: trans,trans-Farnesyl diphosphate + Isopentenyl diphosphate => Geranylgeranyl diphosphate. Reaction R02061. No gene is listed for this step.

## Further reactions
* Acetyl-CoA <=> Acetoacetyl-CoA. 2 Acetyl-CoA <=> CoA + Acetoacetyl-CoA (R00238, EC 2.3.1.9). Catalysed by acetyl-CoA C-acetyltransferase: QQW98_02515, QQW98_03435, QQW98_03945, QQW98_04010, QQW98_09230, QQW98_10915.
* 1-Hydroxy-2-methyl-2-butenyl 4-diphosphate => Dimethylallyl diphosphate. Dimethylallyl diphosphate + 2 Oxidized ferredoxin + H2O <=> 1-Hydroxy-2-methyl-2-butenyl 4-diphosphate + 2 Reduced ferredoxin + 2 H+ (R08210, EC 1.17.7.4). Catalysed by 4-hydroxy-3-methylbut-2-en-1-yl diphosphate reductase: ispH.
* trans,trans-Farnesyl diphosphate => di-trans,poly-cis-Undecaprenyl diphosphate. trans,trans-Farnesyl diphosphate + 8 Isopentenyl diphosphate <=> di-trans,poly-cis-Undecaprenyl diphosphate + 8 Diphosphate (R06447, EC 2.5.1.31). Catalysed by undecaprenyl diphosphate synthase: uppS (QQW98_13485).
* trans,trans-Farnesyl diphosphate => all-trans-Octaprenyl diphosphate. trans,trans-Farnesyl diphosphate + 5 Isopentenyl diphosphate <=> all-trans-Octaprenyl diphosphate + 5 Diphosphate (R09248, EC 2.5.1.90). Catalysed by octaprenyl-diphosphate synthase: QQW98_13595.
